Pathway: Mismatch repair - Deinococcus irradiatisoli
KEGG pathway dez03430
Organism: Deinococcus irradiatisoli (Prokaryotes > Bacteria > Deinococcota > Deinococcus)
The steps and any description are KEGG's general ones. This genome's genes are matched to them by orthology.
Class: Genetic Information Processing > Replication and repair

[Genes]
- mutS (DKM44_06100): DNA mismatch repair protein MutS [K03555]
- DKM44_02505: endonuclease MutS2 [K07456]
- DKM44_06105: DNA mismatch repair protein MutL [K03572]
- DKM44_09600: AAA family ATPase [K03657; EC 5.6.2.4]
- DKM44_02795: exodeoxyribonuclease VII large subunit [K03601; EC 3.1.11.6]
- xseB (DKM44_14110): exodeoxyribonuclease VII small subunit [K03602; EC 3.1.11.6]
- DKM44_11860: single-stranded-DNA-specific exonuclease RecJ [K07462; EC 3.1.-.-]
- DKM44_00510: single-stranded DNA-binding protein [K03111]
- DKM44_02720: DNA polymerase III subunit alpha [K02337; EC 2.7.7.7]
- dnaN (DKM44_00010): DNA polymerase III subunit beta [K02338; EC 2.7.7.7]
- DKM44_11120: hypothetical protein [K02343; EC 2.7.7.7]
- holA (DKM44_06260): DNA polymerase III subunit delta [K02340; EC 2.7.7.7]
- DKM44_14865: DNA polymerase III [K02341; EC 2.7.7.7]
- DKM44_01205: 3'-5' exonuclease [K02342; EC 2.7.7.7]
- DKM44_02070: DNA polymerase III subunit epsilon [K02342; EC 2.7.7.7]
- DKM44_06405: DNA ligase (NAD(+)) LigA [K01972; EC 6.5.1.2]
